Organism: Brachypodium distachyon

Inferred computationally, by protein orthology, from the curated rice pathway; names of forms and residue numbers follow that pathway's proteins.

Steps, following the curated links (steps without a link are placed after those that make their inputs):

Step 1. dihydroxyacetone phosphate <=> D-glyceraldehyde 3-phosphate [plastid]
Equation: DHAP => GA3P
Compartment: plastid stroma
Catalyst: LOC100829343, triose-phosphate isomerase activity (EC 5.3.1.1)
Where:
  DHAP = glycerone phosphate(2-)
  GA3P = D-glyceraldehyde 3-phosphate(2-)
Followed by: step 2

Step 2. D-glyceraldehyde 3-phosphate + NADP+ + orthophosphate <=> 1,3-bisphospho-D-glycerate + NADPH + H+ [plastid]
Equation: GA3P + NADP+ + Pi => 1,3-Bisphospho-D-glycerate + NADPH + H+
Compartment: plastid stroma
Catalyst: GAPDH complex, glyceraldehyde-3-phosphate dehydrogenase (NADP+) (phosphorylating) activity (EC 1.2.1.13)
Where:
  1,3-Bisphospho-D-glycerate = 3-phosphonato-D-glyceroyl phosphate(4-)
  GAPDH complex = complex of 2 LOC100846055, 2 LOC100829538

Step 3. alpha-D-glucose + ATP => alpha-D-glucose 6-phosphate + ADP [plastid]
Equation: Glc + ATP => Glc6P + ADP
Compartment: plastid stroma
Catalyst: LOC100835291, hexokinase activity (EC 2.7.1.1)
Where:
  Glc = alpha-D-glucose
  Glc6P = alpha-D-glucose 6-phosphate(2-)

Members (4): LOC100829343, LOC100829538, LOC100835291, LOC100846055

Name of the pathway: Plastid glycolysis
Plant Reactome R-BDI-1119424; GO: glycolytic process (GO:0006096)

Parent pathway: Carbohydrate metabolism